Menaquinone biosynthesis in Planosporangium flavigriseum

Class: Quinol/quinone metabolism. Proteins placed by automatic annotation (unreviewed entries).

Sub-pathway: menaquinol from 1,4-dihydroxy-2-naphthoate
Step 2 of 2: demethylmenaquinone methyltransferase (EC 2.1.1.163). Genes: menG (Pfl04_22650, A0A8J3PKX7)
  a 2-demethylmenaquinol + S-adenosyl-L-methionine = a menaquinol + S-adenosyl-L-homocysteine + H(+) [RHEA:42640]

Not placed at a step:
Member: futalosine hydrolase (EC 3.2.2.26). Genes: mqnB (Pfl04_28150, A0A8J3PNW5)
  futalosine + H2O = dehypoxanthine futalosine + hypoxanthine [RHEA:25904]
Member: aminodeoxyfutalosine synthase (EC 2.5.1.120). Genes: mqnE (Pfl04_22830, A0A8J3PM31)
  3-[(1-carboxyvinyl)-oxy]benzoate + S-adenosyl-L-methionine + H2O = 6-amino-6-deoxyfutalosine + hydrogencarbonate + L-methionine + H(+) [RHEA:33075]
Member: cyclic dehypoxanthinyl futalosine synthase (EC 1.21.98.1). Genes: mqnC (Pfl04_22660, A0A8J3PLI7)
  dehypoxanthine futalosine + S-adenosyl-L-methionine = cyclic dehypoxanthinylfutalosinate + 5'-deoxyadenosine + L-methionine + H(+) [RHEA:33083]
Member: 5,8-dihydroxy-2-naphthoate synthase (EC 4.1.99.29). Genes: mqnD (Pfl04_28160, A0A8J3LKP2)
  cyclic dehypoxanthinylfutalosinate = 1,4-dihydroxy-6-naphthoate + dihydroxyacetone [RHEA:33087]
Member: chorismate dehydratase (EC 4.2.1.151). Genes: mqnA (Pfl04_22740, A0A8J3LV70)
  chorismate = 3-[(1-carboxyvinyl)-oxy]benzoate + H2O [RHEA:40051]
Other members. Genes: menC (Pfl04_38350, A0A8J3PPW5)
